Organism: Ostreococcus lucimarinus
Source: OlucimarinusCyc enzyme list, placed on PMN pathways by enzyme name (computationally predicted pathway/genome database)

Steps:
1. ATP [in] + molybdate [out] + H2O [in] => ADP [in] + phosphate [in] + molybdate [in] + H+ [in] (EC 7.3.2.5; location: inner membrane (sensu Gram-negative Bacteria))
   no enzyme is linked to this step in the database
2. H+ + molybdopterin + ATP => adenylyl-molybdopterin + diphosphate (EC 2.7.7.75)
   enzyme: molybdopterin adenylyltransferase, encoded by GWEUK.8.467.1
3. adenylyl-molybdopterin + molybdate + H+ => MoO2-molybdopterin cofactor + AMP + H2O (EC 2.10.1.1)
   no enzyme is linked to this step in the database
   follows step 1

Genes (1): GWEUK.8.467.1

Pathway name: molybdenum cofactor biosynthesis

Identifier: PWY-8171
Synonyms: moco biosynthesis; molybdopterin biosynthesis
Pathway class: Molybdenum-Containing Cofactor Biosynthesis
Linked pathways: MoO2(OH)-molybdopterin cofactor -> bis(guanylyl molybdenum cofactor) biosynthesis -> guanylyl molybdenum cofactor biosynthesis -> cytidylyl molybdenum cofactor biosynthesis; molybdopterin -> molybdenum cofactor biosynthesis; MoO2-molybdopterin cofactor -> bis(guanylyl molybdenum cofactor) biosynthesis -> guanylyl molybdenum cofactor biosynthesis -> cytidylyl molybdenum cofactor biosynthesis; MoO2-molybdopterin cofactor -> bis(guanylyl molybdenum cofactor) biosynthesis -> cytidylyl molybdenum cofactor biosynthesis -> guanylyl molybdenum cofactor biosynthesis
Evidence in the reference record: experimental
